(R)-pantothenate biosynthesis in Arabis nemorensis

Class: Cofactor biosynthesis. Proteins placed by automatic annotation (unreviewed entries).

Sub-pathway: (R)-pantoate from 3-methyl-2-oxobutanoate
Step 1 of 2: 3-methyl-2-oxobutanoate hydroxymethyltransferase (EC 2.1.2.11). Genes: ANE_LOCUS16952 (A0A565BYN7), ANE_LOCUS24296 (A0A565CJU0)
  (6R)-5,10-methylene-5,6,7,8-tetrahydrofolate + 3-methyl-2-oxobutanoate + H2O = 2-dehydropantoate + (6S)-5,6,7,8-tetrahydrofolate [RHEA:11824]

Sub-pathway: (R)-pantothenate from (R)-pantoate and beta-alanine
Step 1 of 1: pantoate--beta-alanine ligase (AMP-forming) (EC 6.3.2.1). Genes: ANE_LOCUS1904 (A0A565AQZ2)
  (R)-pantoate + beta-alanine + ATP = (R)-pantothenate + AMP + diphosphate + H(+) [RHEA:10912]
